Glutathione redox reactions II

Organism: Brassica rapa
Source: Plant Reactome R-BRA-1119298

Inferred computationally, by protein orthology, from the curated rice pathway; names of forms and residue numbers follow that pathway's proteins.

Part of: Cofactor biosyntheses

Steps:

Step 1: Glutathione-disulfide reductase
Inputs: GSSG + NADPH + H+
Outputs: 2 GSH + NADP+
Compartment: cytosol
Catalyst: Glutathione-disulfide reductase., glutathione-disulfide reductase (NADPH) activity (EC 1.8.1.7)
Where:
  GSSG = glutathione disulfide(2-)
  GSH = glutathionate(1-)
  Glutathione-disulfide reductase. = any of Homologues of glutathione-disulfide reductase (LOC_OS02G56850.1), Homologues of glutathione-disulfide reductase (LOC_OS03G06740.1)
  Homologues of glutathione-disulfide reductase (LOC_OS02G56850.1) = any of A07p012220.1_BraROA, A03p046370.1_BraROA
  Homologues of glutathione-disulfide reductase (LOC_OS03G06740.1) = any of A04p006410.1_BraROA, A09p060300.1_BraROA
Follows, from another pathway: glutathione peroxidase (in Glutathione redox reactions I)
Leads on, in another pathway, to: glutathione peroxidase (in Glutathione redox reactions I)

Participating genes (4): A03p046370.1_BraROA, A04p006410.1_BraROA, A07p012220.1_BraROA, A09p060300.1_BraROA